L-kynurenine degradation in Sphingosinicella soli

Class: Amino-acid degradation. Proteins placed by automatic annotation (unreviewed entries).

Sub-pathway: L-alanine and anthranilate from L-kynurenine
Step 1 of 1: kynureninase (EC 3.7.1.3). Genes: kynU (GGQ98_000017, A0A7W7AXW4)
  L-kynurenine + H2O = anthranilate + L-alanine + H(+) [RHEA:16813]
  3-hydroxy-L-kynurenine + H2O = 3-hydroxyanthranilate + L-alanine + H(+) [RHEA:25143]
